A KEGG organism pathway
Organism: Proteiniborus sp. MB09-C3 (Prokaryotes > Bacteria > Clostridia > Proteiniborus)
Genes are placed on KEGG's reference pathway by orthology. The organism may not use every step.
Only part of this genome's gene assignments is listed here.

Reactions:
* (R)-2-Methylmalate => 2-Methylmaleate. (R)-2-Methylmalate <=> 2-Methylmaleate + H2O (R03896, EC 4.2.1.35). Catalysed by 3-isopropylmalate/(R)-2-methylmalate dehydratase large subunit: QO263_18045.
* 2-Methylmaleate => D-erythro-3-Methylmalate. 2-Methylmaleate + H2O <=> D-erythro-3-Methylmalate (R03898, EC 4.2.1.35). Catalysed by 3-isopropylmalate/(R)-2-methylmalate dehydratase large subunit: QO263_18045.
* alpha-Isopropylmalate <=> 2-Isopropylmaleate. alpha-Isopropylmalate <=> 2-Isopropylmaleate + H2O (R03968, EC 4.2.1.33). Catalysed by 3-isopropylmalate/(R)-2-methylmalate dehydratase large subunit: QO263_18045.
* (2R,3S)-3-Isopropylmalate <=> 2-Isopropylmaleate. (2R,3S)-3-Isopropylmalate <=> 2-Isopropylmaleate + H2O (R04001, EC 4.2.1.33). Catalysed by 3-isopropylmalate/(R)-2-methylmalate dehydratase large subunit: QO263_18045.

Name of this pathway: Valine, leucine and isoleucine biosynthesis - Proteiniborus sp. MB09-C3
KEGG pathway prom00290
Class: Metabolism > Amino acid metabolism
